Organism: Sorghum bicolor
Source: SorghumBicolorCyc table of 20230103 (computationally predicted pathway/genome database)

Reaction steps:
1. S-adenosyl-L-methionine + GTP + a reduced two electron carrier => (8S)-3',8-cyclo-7,8-dihydroguanosine 5'-triphosphate + L-methionine + 5'-deoxyadenosine + an oxidized electron carrier + H+ (EC 4.1.99.22)
   enzyme: GTP 3',8'-cyclase, encoded by Sobic.004G183600, Sobic.006G107200
2. (8S)-3',8-cyclo-7,8-dihydroguanosine 5'-triphosphate => cyclic pyranopterin phosphate + diphosphate (EC 4.6.1.17)
   enzyme: cyclic pyranopterin monophosphate synthase, encoded by Sobic.006G107200
3. cyclic pyranopterin phosphate + 2 thiocarboxylated [small subunit of molybdopterin synthase] + H2O => molybdopterin + 2 small subunit of molybdopterin synthase + 3 H+ (EC 2.8.1.12)
   enzyme: molybdopterin synthase, encoded by Sobic.004G037600
   follows step 5
4. a small subunit of molybdopterin synthase + ATP + H+ => a carboxy-adenylated [small subunit of molybdopterin synthase] + diphosphate (EC 2.7.7.80)
   enzyme: molybdopterin-synthase adenylyltransferase, encoded by Sobic.010G055600, Sobic.004G263800, Sobic.006G169000
5. a carboxy-adenylated [small subunit of molybdopterin synthase] + a [molybdopterin synthase sulfurtransferase]-S-sulfanyl-L-cysteine + a reduced two electron carrier => a thiocarboxylated [small subunit of molybdopterin synthase] + a [molybdopterin synthase sulfurtransferase]-L-cysteine + AMP + an oxidized electron carrier + H+ (EC 2.8.1.11)
   enzyme: molybdopterin synthase sulfurtransferase, encoded by Sobic.010G055600, Sobic.004G263800, Sobic.006G169000
6. H+ + molybdopterin + ATP => adenylyl-molybdopterin + diphosphate (EC 2.7.7.75)
   no enzyme is linked to this step in the database
   follows step 3
7. adenylyl-molybdopterin + molybdate + H+ => MoO2-molybdopterin cofactor + AMP + H2O (EC 2.10.1.1)
   enzyme: molybdopterin molybdotransferase, encoded by Sobic.006G251800
8. L-cysteine + an [L-cysteine desulfurase]-L-cysteine <=> L-alanine + an [L-cysteine desulfurase]-S-sulfanyl-L-cysteine (EC 2.8.1.7)
   enzyme: L-cysteine:[protein cysteine] sulfurtransferase, encoded by Sobic.003G284200, Sobic.005G014700, Sobic.005G104200, Sobic.008G066401, Sobic.008G066200, Sobic.004G132600, Sobic.001G486500, Sobic.002G174900

Genes (15): Sobic.004G183600, Sobic.006G107200, Sobic.004G037600, Sobic.010G055600, Sobic.004G263800, Sobic.006G169000, Sobic.006G251800, Sobic.003G284200, Sobic.005G014700, Sobic.005G104200, Sobic.008G066401, Sobic.008G066200, Sobic.004G132600, Sobic.001G486500, Sobic.002G174900

Pathway name: molybdenum cofactor biosynthesis

Identifier: PWY-6823
Pathway class: Molybdenum-Containing Cofactor Biosynthesis
Linked pathways: molybdopterin -> molybdenum cofactor biosynthesis
Evidence in the reference record: experimental

Summary (from the reference record of this pathway):
General Background The transition element molybdenum (Mo) has been long known as an essential micronutrient across the kingdoms of plants, animals, fungi and bacteria. However, molybdate itself is catalytically inactive and, with the exception of bacterial nitrogenase, needs to be activated through complexation by a special cofactor. There are several molybdenum cofactors, including molybdopterin (MPT), guanylyl molybdenum cofactor (MGD), cytidylyl molybdenum cofactor, or others [PMID 1587808]. The chemical nature and biosynthesis of molybdenum cofactors have been investigated in detail in bacteria [PMID 7836363, 8514783, 8514782, 1587808, 14761975] and plants [PMID 16669776, 16784786, 12147719, 16234918, 9421926]. All of the different cofactors are synthesized from molybdopterin (MPT). The variability of the molybdenum cofactors found in bacteria is achieved by the attachment of GMP, AMP, IMP, or CMP to the phosphate group of MPT. The MPT structure is conserved in all organisms and it has been demonstrated that its biosynthesis is preserved in bacteria and plants alike. It is produced from GTP via cyclic pyranopterin monophosphate (precursor Z) in two steps catalyzed by cyclic pyranopterin monophosphate synthase and molybdopterin synthase [PMID 7890743]. The small subunits of MPT synthases from different organisms (such as the bacterial MoaD protein) contain a double glycine motif at the C terminus. The free carboxylate group of the terminal glycine is activated by an accessory protein (MoeB in bacteria, MOCS3 in humans and Cnx5 in plants) to a carboxy-adenylate form, which is then sulfurylated by a sulfurase, resulting in a thiocarboxylate. Each small subunit in the complex donates the sulfur atom of the thiocarboxylate to cyclic pyranopterin monophosphate, resulting in formation of molybdopterin [PMID 11459846]. The insertion of Mo into molybdopterin, forming the biologically active prosthetic group, is catalyzed in eukaryotes by a multifunctional two-domain protein. The protein first activates molybdopterin to adenylyl-molybdopterin [PMID 15504727, 9341109, 11554796, 12590921, 10823911] and then inserts molybdate into the cofactor in a step that involves AMP cleavage [PMID 16636046, 15504727]. In a somewhat analogous manner, in Escherichia coli the MoeA protein mediates ligation of Mo to molybdopterin while the MogA protein enhances this process in an ATP-dependent manner [PMID 17198377]. The insertion of Mo coincides with the release of copper bound to the molybdopterin dithiolate sulfur [PMID 15306815] which seems to play a more stabilizing role of MPT-AMP than being actively involved in Mo insertion [PMID 16636046]. About This Pathway A difference between the prokaryotic and eukaryotic pathways occurs early in the pathway. In the bacterial pathway, the cysteine desulfurase (IscS) transfers a sulfur atom from L-cysteine directly to the small subunit of the MPT synthase, MoaD. In the eukaryotic pathway the sulfur from L-cysteine is first transferred to a cysteine desulfurylase (NFS1) [PMID 18650437], which transfers it to the sulfurylase domain of MOCS3. The latter transfers the sulfur to the small subunit of the molybdopterin synthase. Other differences between the two pathways are at the enzyme level. Some of the eukaryotic enzymes are fusion proteins with two functional domains, each catalyzing a different step in the pathway, while the bacterial proteins are single domain enzymes and catalyze only a single step.
